MapMan bin: Cell wall organisation > hemicellulose > xylan > modification and degradation
Species: Arabidopsis thaliana
Database: MapMan bin assignment (MapMan store resource 532)
Identifier: 21.2.2.2
Parent bin: Cell wall organisation > hemicellulose > xylan
Child terms with annotated genes: Cell wall organisation > hemicellulose > xylan > modification and degradation > O-acetyltransferase (RWA) (4); Cell wall organisation > hemicellulose > xylan > modification and degradation > xylan O-acetyltransferase (XOAT) (9); Cell wall organisation > hemicellulose > xylan > modification and degradation > glucuronoxylan 4-O-methyltransferase (4); Cell wall organisation > hemicellulose > xylan > modification and degradation > endo-beta-1,4-xylanase (3)

Cell wall organisation > hemicellulose > xylan > modification and degradation > O-acetyltransferase (RWA) (4):
- RWA1 (O-acetyltransferase family protein)
- RWA2 (O-acetyltransferase family protein)
- RWA3 (O-acetyltransferase family protein)
- RWA4 (O-acetyltransferase family protein)

Cell wall organisation > hemicellulose > xylan > modification and degradation > xylan O-acetyltransferase (XOAT) (9):
TBL33, TBL28, TBL34, TBL35, ESK1, TBL31, TBL3, TBL32, TBL30

Cell wall organisation > hemicellulose > xylan > modification and degradation > glucuronoxylan 4-O-methyltransferase (4):
AT1G71690 GXM2 GXM3 GXMT1

Cell wall organisation > hemicellulose > xylan > modification and degradation > endo-beta-1,4-xylanase (3):
AT4G08160 AT1G10050 RXF12
